Glycerol degradation via glycerol kinase pathway in Callithrix jacchus

Class: Polyol metabolism. Proteins placed by automatic annotation (unreviewed entries).

Sub-pathway: sn-glycerol 3-phosphate from glycerol
Step 1 of 1: glycerol kinase (EC 2.7.1.30). Genes: GK5 (F7F132)
  glycerol + ATP = sn-glycerol 3-phosphate + ADP + H(+) [RHEA:21644]

Not placed at a step:
Other members. Genes: GK (F7A4R7), ENSCJAG00000023111.4 (F7CVY0), GK5 (U3DF51), ENSCJAG00000004026.4 (A0A5F4W5D5)
